Heme O biosynthesis in Microbispora bryophytorum

Class: Porphyrin-containing compound metabolism. Proteins placed by automatic annotation (unreviewed entries).

Sub-pathway: heme O from protoheme
Step 1 of 1: heme o synthase (EC 2.5.1.141). Genes: ctaB (GCM10011574_52050, A0A8H9LD63)
  heme b + (2E,6E)-farnesyl diphosphate + H2O = Fe(II)-heme o + diphosphate [RHEA:28070]
